Pathway: Folate biosynthesis - Tahibacter amnicola
KEGG pathway tamn00790
Organism: Tahibacter amnicola (Prokaryotes > Bacteria > other Gammaproteobacteria > Tahibacter)
Genes are placed on KEGG's reference pathway by orthology. The organism may not use every step.
Class: Metabolism > Metabolism of cofactors and vitamins

Tetrahydrofolate biosynthesis, GTP => THF (module M00126, complete in this genome):
1. GTP => Formamidopyrimidine nucleoside triphosphate. GTP + H2O <=> Formamidopyrimidine nucleoside triphosphate (R00428, EC 3.5.4.16). Catalysed by GTP cyclohydrolase IA: folE (N4264_00990); GTP cyclohydrolase IB: folE2 (N4264_10030).
2. Formamidopyrimidine nucleoside triphosphate => 2,5-Diaminopyrimidine nucleoside triphosphate. Formamidopyrimidine nucleoside triphosphate + H2O <=> 2,5-Diaminopyrimidine nucleoside triphosphate + Formate (R05046, EC 3.5.4.16). Catalysed by GTP cyclohydrolase IA: folE; GTP cyclohydrolase IB: folE2.
3. 2,5-Diaminopyrimidine nucleoside triphosphate <=> 2,5-Diamino-6-(5'-triphosphoryl-3',4'-trihydroxy-2'-oxopentyl)-amino-4-oxopyrimidine (R05048, EC 3.5.4.16). Catalysed by GTP cyclohydrolase IA: folE; GTP cyclohydrolase IB: folE2.
4. 2,5-Diamino-6-(5'-triphosphoryl-3',4'-trihydroxy-2'-oxopentyl)-amino-4-oxopyrimidine => 7,8-Dihydroneopterin 3'-triphosphate. 7,8-Dihydroneopterin 3'-triphosphate + H2O <=> 2,5-Diamino-6-(5'-triphosphoryl-3',4'-trihydroxy-2'-oxopentyl)-amino-4-oxopyrimidine (R04639, EC 3.5.4.16). Catalysed by GTP cyclohydrolase IA: folE; GTP cyclohydrolase IB: folE2.
5. 7,8-Dihydroneopterin 3'-triphosphate => Dihydroneopterin phosphate. Reaction R04638. No gene is listed for this step.
6. Dihydroneopterin phosphate => 7,8-Dihydroneopterin. Reaction R04621. No gene is listed for this step.
Alternative to steps 5-6: 7,8-Dihydroneopterin 3'-triphosphate => 7,8-Dihydroneopterin. 7,8-Dihydroneopterin 3'-triphosphate + 3 H2O <=> 7,8-Dihydroneopterin + 3 Orthophosphate (R04620, EC 3.1.3.1). Catalysed by alkaline phosphatase: N4264_00470, N4264_00660.
7. 7,8-Dihydroneopterin => 6-(Hydroxymethyl)-7,8-dihydropterin. 7,8-Dihydroneopterin <=> Glycolaldehyde + 6-(Hydroxymethyl)-7,8-dihydropterin (R03504, EC 4.1.2.25). Catalysed by 7,8-dihydroneopterin aldolase/epimerase/oxygenase: folB (N4264_00840).
8. 6-(Hydroxymethyl)-7,8-dihydropterin => 6-Hydroxymethyl-7,8-dihydropterin diphosphate. ATP + 6-(Hydroxymethyl)-7,8-dihydropterin <=> AMP + 6-Hydroxymethyl-7,8-dihydropterin diphosphate (R03503, EC 2.7.6.3). Catalysed by 2-amino-4-hydroxy-6-hydroxymethyldihydropteridine diphosphokinase: folK (N4264_00835), folK (N4264_19450).
9. From the product of step 7: 6-(Hydroxymethyl)-7,8-dihydropterin => Dihydropteroate. 6-(Hydroxymethyl)-7,8-dihydropterin + 4-Aminobenzoate <=> Dihydropteroate + H2O (R03066, EC 2.5.1.15). Catalysed by dihydropteroate synthase: folP (N4264_08840).
10. From the product of step 8: 6-Hydroxymethyl-7,8-dihydropterin diphosphate => Dihydropteroate. 6-Hydroxymethyl-7,8-dihydropterin diphosphate + 4-Aminobenzoate <=> Diphosphate + Dihydropteroate (R03067, EC 2.5.1.15). Catalysed by dihydropteroate synthase: folP.
11. Dihydropteroate => Dihydrofolate. ATP + Dihydropteroate + L-Glutamate <=> ADP + Orthophosphate + Dihydrofolate (R02237, EC 6.3.2.12, 6.3.2.17). Catalysed by dihydrofolate synthase / folylpolyglutamate synthase: folC (N4264_19705).
12. Dihydrofolate <=> Tetrahydrofolate. Tetrahydrofolate + NAD+ <=> Dihydrofolate + NADH + H+ (R00936, EC 1.5.1.3). Catalysed by dihydrofolate reductase: N4264_22345. Alternatively: Tetrahydrofolate + NADP+ <=> Dihydrofolate + NADPH + H+ (R00939, EC 1.5.1.3). Catalysed by dihydrofolate reductase: N4264_22345.

PreQ1 biosynthesis, GTP => 7-Aminomethyl-7-deazaguanine (module M00988, complete in this genome):
1. GTP => Formamidopyrimidine nucleoside triphosphate. Reaction R00428 (folE, folE2), as in step 1 of module M00126.
2. Formamidopyrimidine nucleoside triphosphate => 2,5-Diaminopyrimidine nucleoside triphosphate. Reaction R05046 (folE, folE2), as in step 2 of module M00126.
3. 2,5-Diaminopyrimidine nucleoside triphosphate => 2,5-Diamino-6-(5'-triphosphoryl-3',4'-trihydroxy-2'-oxopentyl)-amino-4-oxopyrimidine. Reaction R05048 (folE, folE2), as in step 3 of module M00126.
4. 2,5-Diamino-6-(5'-triphosphoryl-3',4'-trihydroxy-2'-oxopentyl)-amino-4-oxopyrimidine => 7,8-Dihydroneopterin 3'-triphosphate. Reaction R04639 (folE, folE2), as in step 4 of module M00126.
5. 7,8-Dihydroneopterin 3'-triphosphate => 6-Carboxy-5,6,7,8-tetrahydropterin. 7,8-Dihydroneopterin 3'-triphosphate + H2O <=> 6-Carboxy-5,6,7,8-tetrahydropterin + Acetaldehyde + Triphosphate (R09959, EC 4.1.2.50). Catalysed by 6-pyruvoyltetrahydropterin/6-carboxytetrahydropterin synthase: queD (N4264_03585).
6. 6-Carboxy-5,6,7,8-tetrahydropterin => 7-Carboxy-7-carbaguanine. 6-Carboxy-5,6,7,8-tetrahydropterin <=> 7-Carboxy-7-carbaguanine + Ammonia (R10002, EC 4.3.99.3). Catalysed by 7-carboxy-7-deazaguanine synthase: queE (N4264_23465).
7. 7-Carboxy-7-carbaguanine => 7-Cyano-7-carbaguanine. 2 ATP + Ammonia + 7-Carboxy-7-carbaguanine <=> 2 AMP + 2 Diphosphate + 7-Cyano-7-carbaguanine (R09978, EC 6.3.4.20). Catalysed by 7-cyano-7-deazaguanine synthase: queC (N4264_23460).
8. 7-Cyano-7-carbaguanine => 7-Aminomethyl-7-carbaguanine. 7-Aminomethyl-7-carbaguanine + 2 NADP+ <=> 7-Cyano-7-carbaguanine + 2 NADPH + 2 H+ (R07605, EC 1.7.1.13). Catalysed by 7-cyano-7-deazaguanine reductase: queF (N4264_00365).

Molybdenum cofactor biosynthesis, GTP => molybdenum cofactor (module M00880, complete in this genome):
1. GTP => (8S)-3',8-Cyclo-7,8-dihydroguanosine 5'-triphosphate. GTP + S-Adenosyl-L-methionine + Reduced acceptor <=> (8S)-3',8-Cyclo-7,8-dihydroguanosine 5'-triphosphate + 5'-Deoxyadenosine + L-Methionine + Acceptor (R09394, EC 4.1.99.22). Catalysed by GTP 3',8-cyclase: moaA (N4264_08345), moaA (N4264_12885).
2. (8S)-3',8-Cyclo-7,8-dihydroguanosine 5'-triphosphate => Precursor Z. (8S)-3',8-Cyclo-7,8-dihydroguanosine 5'-triphosphate + H2O <=> Precursor Z + Diphosphate (R11372, EC 4.6.1.17). Catalysed by cyclic pyranopterin monophosphate synthase: moaC (N4264_08350).
3. Precursor Z => Molybdopterin. Precursor Z + 2 Thiocarboxy-[sulfur-carrier protein] <=> Molybdopterin + 2 Sulfur-carrier protein (R09395, EC 2.8.1.12). Catalysed by molybdopterin synthase catalytic subunit: N4264_08360.
4. Molybdopterin => Adenylated molybdopterin. ATP + Molybdopterin <=> Diphosphate + Adenylated molybdopterin (R09726, EC 2.7.7.75). Catalysed by molybdopterin adenylyltransferase: moaB (N4264_22395).
5. Adenylated molybdopterin => Molybdoenzyme molybdenum cofactor. Adenylated molybdopterin + Molybdate <=> Molybdoenzyme molybdenum cofactor + AMP + H2O (R09735, EC 2.10.1.1). Catalysed by molybdopterin molybdotransferase: N4264_12890, N4264_17840.

Further reactions:
GTP => 2,5-Diamino-6-(5-phospho-D-ribosylamino)pyrimidin-4(3H)-one. GTP + 4 H2O <=> Formate + 2,5-Diamino-6-(5-phospho-D-ribosylamino)pyrimidin-4(3H)-one + 2 Orthophosphate (R00425, EC 3.5.4.25). Catalysed by 3,4-dihydroxy 2-butanone 4-phosphate synthase / GTP cyclohydrolase II: ribB (N4264_24010).
7,8-Dihydroneopterin 3'-triphosphate => 6-Pyruvoyltetrahydropterin. 7,8-Dihydroneopterin 3'-triphosphate <=> 6-Pyruvoyltetrahydropterin + Triphosphate (R04286, EC 4.2.3.12). Catalysed by 6-pyruvoyltetrahydropterin/6-carboxytetrahydropterin synthase: queD.
7,8-Dihydroneopterin => 7,8-Dihydroxanthopterin. 7,8-Dihydroneopterin + Oxygen <=> 7,8-Dihydroxanthopterin + Formate + Glycolaldehyde (R11037, EC 1.13.11.81). Catalysed by 7,8-dihydroneopterin aldolase/epimerase/oxygenase: folB.
7,8-Dihydroneopterin <=> 7,8-Dihydromonapterin (R11073, EC 5.1.99.8). Catalysed by 7,8-dihydroneopterin aldolase/epimerase/oxygenase: folB.
Dihydrofolate <=> Folate. Dihydrofolate + NAD+ <=> Folate + NADH + H+ (R02235, EC 1.5.1.3). Catalysed by dihydrofolate reductase: N4264_22345.
Folate => Tetrahydrofolate. Tetrahydrofolate + 2 NAD+ <=> Folate + 2 NADH + 2 H+ (R00937, EC 1.5.1.3). Catalysed by dihydrofolate reductase: N4264_22345.
Tetrahydrofolate <=> THF-L-glutamate. ATP + Tetrahydrofolate + L-Glutamate <=> ADP + Orthophosphate + THF-L-glutamate (R00942, EC 6.3.2.17). Catalysed by dihydrofolate synthase / folylpolyglutamate synthase: folC.
Folate => Tetrahydrofolate. Tetrahydrofolate + 2 NADP+ <=> Folate + 2 NADPH + 2 H+ (R00940, EC 1.5.1.3). Catalysed by dihydrofolate reductase: N4264_22345.
Dihydrofolate <=> Folate. Dihydrofolate + NADP+ <=> Folate + NADPH + H+ (R02236, EC 1.5.1.3). Catalysed by dihydrofolate reductase: N4264_22345.
Tetrahydrobiopterin => 4a-Hydroxytetrahydrobiopterin. L-Phenylalanine + Tetrahydrobiopterin + Oxygen <=> L-Tyrosine + 4a-Hydroxytetrahydrobiopterin (R07211, EC 1.14.16.1). Catalysed by phenylalanine-4-hydroxylase: phhA (N4264_01690).
4a-Hydroxytetrahydrobiopterin => Dihydrobiopterin. 4a-Hydroxytetrahydrobiopterin <=> Dihydrobiopterin + H2O (R04734, EC 4.2.1.96). Catalysed by 4a-hydroxytetrahydrobiopterin dehydratase: N4264_20650.
7,8-Dihydrobiopterin => Tetrahydrobiopterin. Tetrahydrobiopterin + NADP+ <=> 7,8-Dihydrobiopterin + NADPH + H+ (R11765, EC 1.5.1.3, 1.5.1.33). Catalysed by dihydrofolate reductase: N4264_22345; pteridine reductase: N4264_00820.
Molybdoenzyme molybdenum cofactor => Guanylyl molybdenum cofactor. Molybdoenzyme molybdenum cofactor + GTP <=> Guanylyl molybdenum cofactor + Diphosphate (R11581, EC 2.7.7.77). Catalysed by molybdenum cofactor guanylyltransferase: mobA (N4264_17845).
Molybdoenzyme molybdenum cofactor => Cytidylyl molybdenum cofactor. Molybdoenzyme molybdenum cofactor + CTP <=> Cytidylyl molybdenum cofactor + Diphosphate (R11582, EC 2.7.7.76). Catalysed by molybdenum cofactor cytidylyltransferase: N4264_02035.
4-Amino-4-deoxychorismate => 4-Aminobenzoate. 4-Amino-4-deoxychorismate <=> 4-Aminobenzoate + Pyruvate (R05553, EC 4.1.3.38). Catalysed by 4-amino-4-deoxychorismate lyase: pabC (N4264_08470).
Biopterin => Tetrahydrobiopterin. Tetrahydrobiopterin + 2 NADP+ <=> Biopterin + 2 NADPH + 2 H+ (R01812, EC 1.5.1.33). Catalysed by pteridine reductase: N4264_00820.
Biopterin => 7,8-Dihydrobiopterin. 7,8-Dihydrobiopterin + NADP+ <=> Biopterin + NADPH + H+ (R12644, EC 1.5.1.33). Catalysed by pteridine reductase: N4264_00820.
Chorismate => 4-Amino-4-deoxychorismate. Chorismate + 2 L-Glutamine + H2O <=> 4-Amino-4-deoxychorismate + 2 L-Glutamate + Ammonia (R12939, EC 2.6.1.123). Catalysed by 4-amino-4-deoxychorismate synthase (2-amino-4-deoxychorismate-forming) component I: N4264_08465.
THF-polyglutamate <=> THF-polyglutamate. ATP + THF-polyglutamate(n) + L-Glutamate <=> ADP + Orthophosphate + THF-polyglutamate(n+1) (R04241, EC 6.3.2.17). Catalysed by dihydrofolate synthase / folylpolyglutamate synthase: folC.

Modules complete in this genome:
Tetrahydrofolate biosynthesis, GTP => THF (M00126)
Molybdenum cofactor biosynthesis, GTP => molybdenum cofactor (M00880)
PreQ1 biosynthesis, GTP => 7-Aminomethyl-7-deazaguanine (M00988)
